# Protein homeostasis > protein quality control > plastidial Hsp70 chaperone system

Organism: Setaria italica
Source: MapMan bin assignment (PLAZA 5.0)

Protein homeostasis > protein quality control > plastidial Hsp70 chaperone system > chaperone (cpHsc70) (2):
- Seita.3G250300
- Seita.3G086700

Protein homeostasis > protein quality control > plastidial Hsp70 chaperone system > co-chaperone (Hsp40) (3):
Seita.1G356300, Seita.6G063600, Seita.9G486200

Protein homeostasis > protein quality control > plastidial Hsp70 chaperone system > nucleotide exchange factor (CGE) (2):
- Seita.1G230200
- Seita.7G099800

Identifier: 19.1.4
Parent bin: Protein homeostasis > protein quality control
Child terms with annotated genes: Protein homeostasis > protein quality control > plastidial Hsp70 chaperone system > chaperone (cpHsc70) (2); Protein homeostasis > protein quality control > plastidial Hsp70 chaperone system > co-chaperone (Hsp40) (3); Protein homeostasis > protein quality control > plastidial Hsp70 chaperone system > nucleotide exchange factor (CGE) (2)
